Pathway: RNA degradation - Thermosipho africanus
KEGG pathway taf03018
Organism: Thermosipho africanus (Prokaryotes > Bacteria > Thermotogota > Thermosipho)
The steps and any description are KEGG's general ones. This genome's genes are matched to them by orthology.
Class: Genetic Information Processing > Folding, sorting and degradation

[Genes]
* THA_405: eno phosphopyruvate hydratase [K01689; EC 4.2.1.11]
* THA_1819: polyribonucleotide nucleotidyltransferase [K00962; EC 2.7.7.8]
* THA_1770: rnr ribonuclease R [K12573; EC 3.1.13.1]
* THA_971: ATP-dependent RNA helicase [K05592; EC 5.6.2.7]
* THA_1844: RecQ [K03654; EC 5.6.2.4]
* THA_1709: rho transcription termination factor Rho [K03628]
* THA_1464: conserved hypothetical protein [K18682; EC 3.1.-.-]
* pfkA (THA_1802): 6-phosphofructokinase [K00850; EC 2.7.1.11]
* dnaK (THA_1433): chaperone protein DnaK [K04043]
* groL (THA_269): chaperonin GroL [K04077; EC 5.6.1.7]
* THA_104: hfq RNA chaperone Hfq [K03666]
